Organism: Imshaugia aleurites. Proteins placed by automatic annotation (unreviewed entries).

Other members. Genes: URE1 (IMSHALPRED_004480, A0A8H3F6P8)

Pathway: urea degradation (nitrogen metabolism) in Imshaugia aleurites.
